Nucleotide metabolism > purines > GMP biosynthesis > AMP deaminase activities > membrane-associated AMP deaminase (FAC1)
Elaeis guineensis, MapMan bin assignment (PLAZA 5.0)

Identifier: 6.1.2.1.1
Parent bin: Nucleotide metabolism > purines > GMP biosynthesis > AMP deaminase activities

Genes assigned to this bin (2):
- p5.00_sc00033_p0041
- p5.00_sc00121_p0024
